# DNA replication - Archaeoglobus profundus
KEGG pathway apo03030
Organism: Archaeoglobus profundus (Prokaryotes > Archaea > Methanobacteriota > Archaeoglobus)
Derived from the reference map by orthology, which does not show that the pathway is active here.
Class: Genetic Information Processing > Replication and repair

Genes:
Arcpr_1825: TOPRIM domain protein [K02316; EC 2.7.7.101]
Arcpr_0017: ribonuclease HII [K03470; EC 3.1.26.4]
Arcpr_0273: DNA polymerase Pol2 [K02319; EC 2.7.7.7]
Arcpr_0397: DNA-directed DNA polymerase [K02323; EC 2.7.7.7]
Arcpr_1565: DNA polymerase II, large subunit DP2 [K02322; EC 2.7.7.7]
Arcpr_0792: MCM family protein [K10726; EC 5.6.2.3]
Arcpr_0832: MCM family protein [K10726; EC 5.6.2.3]
Arcpr_1699: MCM family protein [K10726; EC 5.6.2.3]
Arcpr_1801: DNA primase, small subunit [K02683; EC 2.7.7.102]
Arcpr_1254: DNA primase, large subunit [K18882]
Arcpr_0121: hypothetical protein [K18882]
Arcpr_1253: proliferating cell nuclear antigen PcnA [K04802]
Arcpr_0505: Replication factor C [K04801]
Arcpr_0770: AAA ATPase central domain protein [K04800]
Arcpr_1473: XPG I domain protein [K04799; EC 3.1.-.-]
Arcpr_0546: DNA ligase I, ATP-dependent Dnl1 [K10747; EC 6.5.1.1, 6.5.1.6, 6.5.1.7]
